Pathway: Carbon fixation in photosynthetic organisms - Imperialibacter sp. tig00000051
KEGG pathway imp00710
Organism: Imperialibacter sp. tig00000051 (Prokaryotes > Bacteria > Bacteroidota > Imperialibacter)
Derived from the reference map by orthology, which does not show that the pathway is active here.
Only part of this genome's gene assignments is listed here.
Class: Metabolism > Energy metabolism

CAM (Crassulacean acid metabolism), dark (module M00168, complete in this genome):
1) Phosphoenolpyruvate + CO2 => Oxaloacetate. Orthophosphate + Oxaloacetate <=> H2O + Phosphoenolpyruvate + CO2 (R00345, EC 4.1.1.31). Catalysed by phosphoenolpyruvate carboxylase: ACMVP2_14275.
2) Oxaloacetate => (S)-Malate. (S)-Malate + NAD+ <=> Oxaloacetate + NADH + H+ (R00342, EC 1.1.1.37). Catalysed by malate dehydrogenase: mdh (ACMVP2_00400).

Reductive pentose phosphate cycle (Calvin cycle) (module M00165, partly present):
1) CO2 + D-Ribulose 1,5-bisphosphate => 3-Phospho-D-glycerate. Reaction R00024.
2) 3-Phospho-D-glycerate => 3-Phospho-D-glyceroyl phosphate. Reaction R01512.
3) 3-Phospho-D-glyceroyl phosphate => D-Glyceraldehyde 3-phosphate. D-Glyceraldehyde 3-phosphate + Orthophosphate + NAD+ <=> 3-Phospho-D-glyceroyl phosphate + NADH + H+ (R01061, EC 1.2.1.12). Catalysed by glyceraldehyde 3-phosphate dehydrogenase (phosphorylating): gap (ACMVP2_21765).
4) D-Glyceraldehyde 3-phosphate <=> Glycerone phosphate (R01015, EC 5.3.1.1). Catalysed by triosephosphate isomerase (TIM): tpiA (ACMVP2_11800).
5) D-Glyceraldehyde 3-phosphate + Glycerone phosphate => D-Fructose 1,6-bisphosphate. D-Fructose 1,6-bisphosphate <=> Glycerone phosphate + D-Glyceraldehyde 3-phosphate (R01068, EC 4.1.2.13). Catalysed by fructose-bisphosphate aldolase, class II: fbaA (ACMVP2_28175).
6) D-Fructose 1,6-bisphosphate => D-Fructose 6-phosphate. D-Fructose 1,6-bisphosphate + H2O <=> D-Fructose 6-phosphate + Orthophosphate (R00762, EC 3.1.3.11). Catalysed by fructose-1,6-bisphosphatase I: fbp (ACMVP2_20900).
7) D-Fructose 6-phosphate + D-Glyceraldehyde 3-phosphate <=> D-Erythrose 4-phosphate + D-Xylulose 5-phosphate (R01067, EC 2.2.1.1). Catalysed by transketolase: ACMVP2_25885.
8) D-Erythrose 4-phosphate + Glycerone phosphate => Sedoheptulose 1,7-bisphosphate. Sedoheptulose 1,7-bisphosphate <=> Glycerone phosphate + D-Erythrose 4-phosphate (R01829, EC 4.1.2.13). Catalysed by fructose-bisphosphate aldolase, class II: fbaA.
9) From the product of step 7: D-Erythrose 4-phosphate + D-Fructose 6-phosphate => Sedoheptulose 7-phosphate + D-Glyceraldehyde 3-phosphate. Sedoheptulose 7-phosphate + D-Glyceraldehyde 3-phosphate <=> D-Erythrose 4-phosphate + D-Fructose 6-phosphate (R08575, EC 2.2.1.2). Catalysed by transaldolase: fsa (ACMVP2_17635).
10) From the product of step 8: Sedoheptulose 1,7-bisphosphate => Sedoheptulose 7-phosphate. Reaction R01845.
11) Sedoheptulose 7-phosphate + D-Glyceraldehyde 3-phosphate <=> D-Ribose 5-phosphate + D-Xylulose 5-phosphate (R01641, EC 2.2.1.1). Catalysed by transketolase: ACMVP2_25885.
12) D-Ribose 5-phosphate <=> D-Ribulose 5-phosphate (R01056, EC 5.3.1.6). Catalysed by ribose 5-phosphate isomerase A: rpiA (ACMVP2_19600); ribose 5-phosphate isomerase B: rpiB (ACMVP2_10220).
13) From the product of step 11: D-Xylulose 5-phosphate => D-Ribulose 5-phosphate. D-Ribulose 5-phosphate <=> D-Xylulose 5-phosphate (R01529, EC 5.1.3.1). Catalysed by ribulose-phosphate 3-epimerase: rpe (ACMVP2_26285).
14) D-Ribulose 5-phosphate => D-Ribulose 1,5-bisphosphate. Reaction R01523.

Further reactions:
- Oxaloacetate => Phosphoenolpyruvate. ATP + Oxaloacetate <=> ADP + Phosphoenolpyruvate + CO2 (R00341, EC 4.1.1.49). Catalysed by phosphoenolpyruvate carboxykinase (ATP): pckA (ACMVP2_23875).

Modules complete in this genome:
- CAM (Crassulacean acid metabolism), dark (M00168)
